One subsystem of EMBL GEMs Mycobacterium haemophilum DSM 44634 ATCC 29548, a genome-scale metabolic model of Mycobacterium haemophilum DSM 44634 ATCC 29548: 85 reactions and 24 genes.
The model file names no subsystems; reactions are grouped by the subsystem or pathway that their identifiers have in BiGG, VMH, KEGG or MetaCyc, so a group may be only a fragment of its pathway.

1. Diacylglycerol kinase (n-C12:0)
   1,2-Diacyl-sn-glycerol (didodecanoyl, n-C12:0) + ATP -> ADP + H+ + 1,2-didodecanoyl-sn-glycerol 3-phosphate  (cytosol)
   Genes: WP_054880515.1

2. CDP-diacylglycerol synthetase (n-C12:0), EC 2.7.7.41
   CTP + H+ + 1,2-didodecanoyl-sn-glycerol 3-phosphate -> CDP-1,2-didodecanoylglycerol + Diphosphate  (cytosol)
   Genes: WP_054880311.1

3. Phosphatidylglycerol synthase (n-C12:0), EC 2.7.8.5
   CDP-1,2-didodecanoylglycerol + Glycerol 3-phosphate -> CMP + H+ + Phosphatidylglycerophosphate (didodecanoyl, n-C12:0)  (cytosol)

4. Phosphatidylglycerol phosphate phosphatase (n-C14:0), EC 3.1.3.27
   H2O + Phosphatidylglycerophosphate (didodecanoyl, n-C12:0) -> Phosphatidylglycerol (didodecanoyl, n-C12:0) + Phosphate  (cytosol)

5. Diacylglycerol kinase (n-C16:1)
   1,2-Diacyl-sn-glycerol (dihexadec-9-enoyl, n-C16:1) + ATP -> ADP + H+ + 1,2-dihexadec-9-enoyl-sn-glycerol 3-phosphate  (cytosol)
   Genes: WP_054880515.1

6. CDP-diacylglycerol synthetase (n-C16:1), EC 2.7.7.41
   CTP + H+ + 1,2-dihexadec-9-enoyl-sn-glycerol 3-phosphate -> CDP-1,2-dihexadec-9-enoylglycerol + Diphosphate  (cytosol)
   Genes: WP_054880311.1

7. Phosphatidylglycerol synthase (n-C16:1), EC 2.7.8.5
   CDP-1,2-dihexadec-9-enoylglycerol + Glycerol 3-phosphate -> CMP + H+ + Phosphatidylglycerophosphate (dihexadec-9-enoyl, n-C16:1)  (cytosol)

8. Phosphatidylglycerol phosphate phosphatase (n-C16:1), EC 3.1.3.27
   H2O + Phosphatidylglycerophosphate (dihexadec-9-enoyl, n-C16:1) -> Phosphatidylglycerol (dihexadec-9-enoyl, n-C16:1) + Phosphate  (cytosol)

9. Diacylglycerol kinase (n-C18:0)
   1,2-Diacyl-sn-glycerol (dioctadecanoyl, n-C18:0) + ATP -> ADP + H+ + 1,2-dioctadecanoyl-sn-glycerol 3-phosphate  (cytosol)
   Genes: WP_054880515.1

10. CDP-diacylglycerol synthetase (n-C18:0), EC 2.7.7.41
   CTP + H+ + 1,2-dioctadecanoyl-sn-glycerol 3-phosphate -> CDP-1,2-dioctadecanoylglycerol + Diphosphate  (cytosol)
   Genes: WP_054880311.1

11. Phosphatidylserine syntase (n-C18:0), EC 2.7.8.8
   CDP-1,2-dioctadecanoylglycerol + L-Serine -> CMP + H+ + Phosphatidylserine (dioctadecanoyl, n-C18:0)  (cytosol)
   Genes: WP_047313699.1

12. Phosphatidylserine decarboxylase (n-C18:0), EC 4.1.1.65
   H+ + Phosphatidylserine (dioctadecanoyl, n-C18:0) -> CO2 + Phosphatidylethanolamine (dioctadecanoyl, n-C18:0)  (cytosol)
   Genes: WP_047313698.1

13. Diacylglycerol kinase (n-C18:1)
   1,2-Diacyl-sn-glycerol (dioctadec-11-enoyl, n-C18:1) + ATP -> ADP + H+ + 1,2-dioctadec-11-enoyl-sn-glycerol 3-phosphate  (cytosol)
   Genes: WP_054880515.1

14. CDP-diacylglycerol synthetase (n-C18:1), EC 2.7.7.41
   CTP + H+ + 1,2-dioctadec-11-enoyl-sn-glycerol 3-phosphate -> CDP-1,2-dioctadec-11-enoylglycerol + Diphosphate  (cytosol)
   Genes: WP_054880311.1

15. Phosphatidylglycerol synthase (n-C18:1), EC 2.7.8.5
   CDP-1,2-dioctadec-11-enoylglycerol + Glycerol 3-phosphate -> CMP + H+ + Phosphatidylglycerophosphate (dioctadec-11-enoyl, n-C18:1)  (cytosol)

16. Phosphatidylglycerol phosphate phosphatase (n-C18:1), EC 3.1.3.27
   H2O + Phosphatidylglycerophosphate (dioctadec-11-enoyl, n-C18:1) -> Phosphatidylglycerol (dioctadec-11-enoyl, n-C18:1) + Phosphate  (cytosol)

17. Lysophospholipase L2 (2-acylglycerophosphotidate, n-C14:1), EC 3.1.1.5
   2-tetradec-7-enoyl-sn-glycerol 3-phosphate + H2O -> Glycerol 3-phosphate + 2 H+ + Tetradecenoate (n-C14:1)  (cytosol)

18. Glycerol-3-phosphate acyltransferase (C12:0), EC 2.3.1.15
   Dodecanoyl-ACP (n-C12:0ACP) + Glycerol 3-phosphate -> 1-dodecanoyl-sn-glycerol 3-phosphate + Acyl carrier protein  (cytosol)

19. 1-tetradecanoyl-sn-glycerol 3-phosphate O-acyltransferase (n-C12:0), EC 2.3.1.51
   1-dodecanoyl-sn-glycerol 3-phosphate + Dodecanoyl-ACP (n-C12:0ACP) -> Acyl carrier protein + 1,2-didodecanoyl-sn-glycerol 3-phosphate  (cytosol)
   Genes: WP_082607546.1

20. Glycerol-3-phosphate acyltransferase (C14:0), EC 2.3.1.15
   Glycerol 3-phosphate + Myristoyl-ACP (n-C14:0ACP) -> 1-tetradecanoyl-sn-glycerol 3-phosphate + Acyl carrier protein  (cytosol)

21. 1-tetradecanoyl-sn-glycerol 3-phosphate O-acyltransferase (n-C14:0), EC 2.3.1.51
   1-tetradecanoyl-sn-glycerol 3-phosphate + Myristoyl-ACP (n-C14:0ACP) -> Acyl carrier protein + 1,2-ditetradecanoyl-sn-glycerol 3-phosphate  (cytosol)
   Genes: WP_082607546.1

22. CDP-diacylglycerol synthetase (n-C14:0), EC 2.7.7.41
   CTP + H+ + 1,2-ditetradecanoyl-sn-glycerol 3-phosphate -> CDP-1,2-ditetradecanoylglycerol + Diphosphate  (cytosol)
   Genes: WP_054880311.1

23. Phosphatidylglycerol synthase (n-C14:0)
   CDP-1,2-ditetradecanoylglycerol + Glycerol 3-phosphate -> CMP + H+ + Phosphatidylglycerophosphate (ditetradecanoyl, n-C14:0)  (cytosol)

24. Phosphatidylglycerol phosphate phosphatase (n-C14:0)
   H2O + Phosphatidylglycerophosphate (ditetradecanoyl, n-C14:0) -> Phosphatidylglycerol (ditetradecanoyl, n-C14:0) + Phosphate  (cytosol)

25. Phosphatidate phosphatase (n-C14:0)
   H2O + 1,2-ditetradecanoyl-sn-glycerol 3-phosphate -> 1,2-Diacyl-sn-glycerol (ditetradecanoyl, n-C14:0) + Phosphate  (cytosol)

26. Diacylglycerol kinase (n-C14:0)
   1,2-Diacyl-sn-glycerol (ditetradecanoyl, n-C14:0) + ATP -> ADP + H+ + 1,2-ditetradecanoyl-sn-glycerol 3-phosphate  (cytosol)
   Genes: WP_054880515.1

27. Glycerol-3-phosphate acyltransferase (C14:1), EC 2.3.1.15
   Glycerol 3-phosphate + Cis-tetradec-7-enoyl-[acyl-carrier protein] (n-C14:1) -> 1-tetradec-7-enoyl-sn-glycerol 3-phosphate + Acyl carrier protein  (cytosol)

28. 1-tetradec-7-enoyl-sn-glycerol 3-phosphate O-acyltransferase (n-C14:1), EC 2.3.1.51
   1-tetradec-7-enoyl-sn-glycerol 3-phosphate + Cis-tetradec-7-enoyl-[acyl-carrier protein] (n-C14:1) -> Acyl carrier protein + 1,2-ditetradec-7-enoyl-sn-glycerol 3-phosphate  (cytosol)
   Genes: WP_082607546.1

29. Phosphatidate phosphatase (n-C14:1)
   H2O + 1,2-ditetradec-7-enoyl-sn-glycerol 3-phosphate -> 1,2-Diacyl-sn-glycerol (ditetradec-7-enoyl, n-C14:1) + Phosphate  (cytosol)

30. Diacylglycerol kinase (n-C14:1)
   1,2-Diacyl-sn-glycerol (ditetradec-7-enoyl, n-C14:1) + ATP -> ADP + H+ + 1,2-ditetradec-7-enoyl-sn-glycerol 3-phosphate  (cytosol)
   Genes: WP_054880515.1

31. Glycerol-3-phosphate acyltransferase (C16:0), EC 2.3.1.15
   Glycerol 3-phosphate + Palmitoyl-ACP (n-C16:0ACP) -> 1-hexadecanoyl-sn-glycerol 3-phosphate + Acyl carrier protein  (cytosol)
   Genes: WP_054879678.1

32. 1-hexadecanoyl-sn-glycerol 3-phosphate O-acyltransferase (n-C16:0), EC 2.3.1.51
   1-hexadecanoyl-sn-glycerol 3-phosphate + Palmitoyl-ACP (n-C16:0ACP) -> Acyl carrier protein + 1,2-dihexadecanoyl-sn-glycerol 3-phosphate  (cytosol)
   Genes: WP_047313798.1 or WP_047314709.1 or WP_054880912.1 or WP_082607546.1

33. CDP-diacylglycerol synthetase (n-C16:0), EC 2.7.7.41
   CTP + H+ + 1,2-dihexadecanoyl-sn-glycerol 3-phosphate -> CDP-1,2-dihexadecanoylglycerol + Diphosphate  (cytosol)
   Genes: WP_054880311.1 or WP_054880324.1

34. CDP-Diacylglycerol pyrophostatase (n-C16:0), EC 3.6.1.26
   CDP-1,2-dihexadecanoylglycerol + H2O -> CMP + 2 H+ + 1,2-dihexadecanoyl-sn-glycerol 3-phosphate  (cytosol)
   Genes: WP_054880957.1

35. Phosphatidate phosphatase (n-C16:0), EC 3.1.3.4
   H2O + 1,2-dihexadecanoyl-sn-glycerol 3-phosphate -> 1,2-Diacyl-sn-glycerol (dihexadecanoyl, n-C16:0) + Phosphate  (cytosol)
   Genes: WP_082607485.1

36. Diacylglycerol kinase (n-C16:0), EC 2.7.1.107
   1,2-Diacyl-sn-glycerol (dihexadecanoyl, n-C16:0) + ATP -> ADP + H+ + 1,2-dihexadecanoyl-sn-glycerol 3-phosphate  (cytosol)
   Genes: WP_054880515.1

37. CDPPT160
   CDP-1,2-dihexadecanoylglycerol + Myo-Inositol -> CMP + H+ + Phosphatidyl 1D myo inositol  (cytosol)
   Genes: WP_047315979.1

38. Phosphatidylglycerol synthase (n-C16:0), EC 2.7.8.5
   CDP-1,2-dihexadecanoylglycerol + Glycerol 3-phosphate -> CMP + H+ + Phosphatidylglycerophosphate (dihexadecanoyl, n-C16:0)  (cytosol)
   Genes: WP_047314191.1 or WP_054880280.1

39. Phosphatidylserine syntase (n-C16:0), EC 2.7.8.8
   CDP-1,2-dihexadecanoylglycerol + L-Serine -> CMP + H+ + Phosphatidylserine (dihexadecanoyl, n-C16:0)  (cytosol)
   Genes: WP_047313699.1

40. Phosphatidylserine decarboxylase (n-C16:0), EC 4.1.1.65
   H+ + Phosphatidylserine (dihexadecanoyl, n-C16:0) -> CO2 + Phosphatidylethanolamine (dihexadecanoyl, n-C16:0)  (cytosol)
   Genes: WP_047313698.1

41. Glycerol-3-phosphate acyltransferase (C16:1), EC 2.3.1.15
   Glycerol 3-phosphate + Cis-hexadec-9-enoyl-[acyl-carrier protein] (n-C16:1) -> 1-hexadec-9-enoyl-sn-glycerol 3-phosphate + Acyl carrier protein  (cytosol)

42. 1-hexadec-7-enoyl-sn-glycerol 3-phosphate O-acyltransferase (n-C16:1), EC 2.3.1.51
   1-hexadec-9-enoyl-sn-glycerol 3-phosphate + Cis-hexadec-9-enoyl-[acyl-carrier protein] (n-C16:1) -> Acyl carrier protein + 1,2-dihexadec-9-enoyl-sn-glycerol 3-phosphate  (cytosol)
   Genes: WP_047313798.1 or WP_082607546.1

43. Glycerol-3-phosphate acyltransferase (C18:0), EC 2.3.1.15
   Glycerol 3-phosphate + Octadecanoyl-ACP (n-C18:0ACP) -> 1-octadecanoyl-sn-glycerol 3-phosphate + Acyl carrier protein  (cytosol)

44. 1-octadecanoyl-sn-glycerol 3-phosphate O-acyltransferase (n-C18:0), EC 2.3.1.51
   1-octadecanoyl-sn-glycerol 3-phosphate + Octadecanoyl-ACP (n-C18:0ACP) -> Acyl carrier protein + 1,2-dioctadecanoyl-sn-glycerol 3-phosphate  (cytosol)
   Genes: WP_047313798.1 or WP_082607546.1

45. Glycerol-3-phosphate acyltransferase (C18:1), EC 2.3.1.15
   Glycerol 3-phosphate + Cis-octadec-11-enoyl-[acyl-carrier protein] (n-C18:1) -> 1-octadec-11-enoyl-sn-glycerol 3-phosphate + Acyl carrier protein  (cytosol)

46. 1-octadec-7-enoyl-sn-glycerol 3-phosphate O-acyltransferase (n-C18:1), EC 2.3.1.51
   1-octadec-11-enoyl-sn-glycerol 3-phosphate + Cis-octadec-11-enoyl-[acyl-carrier protein] (n-C18:1) -> Acyl carrier protein + 1,2-dioctadec-11-enoyl-sn-glycerol 3-phosphate  (cytosol)
   Genes: WP_047313798.1 or WP_082607546.1

47. Glycerol-3-phosphate dehydrogenase (NAD), EC 1.1.1.94
   Glycerol 3-phosphate + NAD+ <-> Dihydroxyacetone phosphate + H+ + NADH  (cytosol)
   Genes: WP_047313372.1 or WP_047313586.1 or WP_054879792.1 or WP_054880363.1

48. 2-acyl-glycerophospho-ethanolamine acyltransferase (n-C14:1)
   2-Acyl-sn-glycero-3-phosphoethanolamine (n-C14:1) + ATP + Tetradecenoate (n-C14:1) -> AMP + Phosphatidylethanolamine (ditetradec-7-enoyl, n-C14:1) + Diphosphate  (cytosol)

49. 2-acyl-glycerophospho-glycerol acyltransferase (n-C14:1)
   2-Acyl-sn-glycero-3-phosphoglycerol (n-C14:1) + ATP + Tetradecenoate (n-C14:1) -> AMP + Phosphatidylglycerol (ditetradec-7-enoyl, n-C14:1) + Diphosphate  (cytosol)

50. Lysophospholipase L2 (2-acylglycerophosphoethanolamine, n-C16:0), EC 3.1.1.5
   2-Acyl-sn-glycero-3-phosphoethanolamine (n-C16:0) + H2O -> Sn-Glycero-3-phosphoethanolamine + H+ + Hexadecanoate (n-C16:0)  (cytosol)
   Genes: WP_047314459.1

51. Glycerophosphodiester phosphodiesterase (Glycerophosphoethanolamine), EC 3.1.4.46
   Sn-Glycero-3-phosphoethanolamine + H2O -> Ethanolamine + Glycerol 3-phosphate + H+  (cytosol)
   Genes: WP_047314863.1 or WP_054878896.1 or WP_054880812.1 or WP_082607690.1

52. Lysophospholipase L2 (2-acylglycerophosphoethanolamine, n-C18:0), EC 3.1.1.5
   2-Acyl-sn-glycero-3-phosphoethanolamine (n-C18:0) + H2O -> Sn-Glycero-3-phosphoethanolamine + H+ + Octadecanoate (n-C18:0)  (cytosol)
   Genes: WP_047314459.1

53. 2-acyl-glycerophospho-glycerol acyltransferase (n-C18:0)
   2-Acyl-sn-glycero-3-phosphoglycerol (n-C18:0) + ATP + Octadecanoate (n-C18:0) -> AMP + Phosphatidylglycerol (dioctadecanoyl, n-C18:0) + Diphosphate  (cytosol)

54. Lysophospholipase L2 (2-acylglycerophosphoglycerol, n-C12:0)
   2-Acyl-sn-glycero-3-phosphoglycerol (n-C12:0) + H2O -> Dodecanoate (n-C12:0) + Glycerophosphoglycerol + H+  (cytosol)

55. 2-acyl-glycerophospho-ethanolamine acyltransferase (n-C12:0)
   2-Acyl-sn-glycero-3-phosphoethanolamine (n-C12:0) + ATP + Dodecanoate (n-C12:0) -> AMP + Phosphatidylethanolamine (didodecanoyl, n-C12:0) + Diphosphate  (cytosol)

56. Glycerophosphodiester phosphodiesterase (Glycerophosphoglycerol), EC 3.1.4.46
   Glycerophosphoglycerol + H2O -> Glycerol + Glycerol 3-phosphate + H+  (cytosol)
   Genes: WP_054880812.1 or WP_082607690.1

57. Lysophospholipase L2 (2-acylglycerophosphoglycerol, n-C14:0)
   2-Acyl-sn-glycero-3-phosphoglycerol (n-C14:0) + H2O -> Glycerophosphoglycerol + H+ + Tetradecanoate (n-C14:0)  (cytosol)

58. 2-acyl-glycerophospho-ethanolamine acyltransferase (n-C14:0)
   2-Acyl-sn-glycero-3-phosphoethanolamine (n-C14:0) + ATP + Tetradecanoate (n-C14:0) -> AMP + Phosphatidylethanolamine (ditetradecanoyl, n-C14:0) + Diphosphate  (cytosol)

59. Lysophospholipase L2 (2-acylglycerophosphoglycerol, n-C16:0)
   2-Acyl-sn-glycero-3-phosphoglycerol (n-C16:0) + H2O -> Glycerophosphoglycerol + H+ + Hexadecanoate (n-C16:0)  (cytosol)

60. Lysophospholipase L2 (2-acylglycerophosphoglycerol, n-C16:1)
   2-Acyl-sn-glycero-3-phosphoglycerol (n-C16:1) + H2O -> Glycerophosphoglycerol + H+ + Hexadecenoate (n-C16:1)  (cytosol)

61. 2-acyl-glycerophospho-ethanolamine acyltransferase (n-C16:1)
   2-Acyl-sn-glycero-3-phosphoethanolamine (n-C16:1) + ATP + Hexadecenoate (n-C16:1) -> AMP + Phosphatidylethanolamine (dihexadec-9enoyl, n-C16:1) + Diphosphate  (cytosol)

62. Lysophospholipase L2 (2-acylglycerophosphoglycerol, n-C18:1)
   2-Acyl-sn-glycero-3-phosphoglycerol (n-C18:1) + H2O -> Glycerophosphoglycerol + H+ + Octadecenoate (n-C18:1)  (cytosol)

63. Phosphatidate phosphatase (periplasmic, n-C12:0)
   H2O + 1,2-didodecanoyl-sn-glycerol 3-phosphate -> 1,2-Diacyl-sn-glycerol (didodecanoyl, n-C12:0) + Phosphate  (periplasm)

64. Phosphatidate phosphatase (periplasmic, n-C16:1)
   H2O + 1,2-dihexadec-9-enoyl-sn-glycerol 3-phosphate -> 1,2-Diacyl-sn-glycerol (dihexadec-9-enoyl, n-C16:1) + Phosphate  (periplasm)

65. Phosphatidate phosphatase (periplasmic, n-C18:0)
   H2O + 1,2-dioctadecanoyl-sn-glycerol 3-phosphate -> 1,2-Diacyl-sn-glycerol (dioctadecanoyl, n-C18:0) + Phosphate  (periplasm)

66. Phosphatidate phosphatase (periplasmic, n-C18:1)
   H2O + 1,2-dioctadec-11-enoyl-sn-glycerol 3-phosphate -> 1,2-Diacyl-sn-glycerol (dioctadec-11-enoyl, n-C18:1) + Phosphate  (periplasm)

67. Phosphatidylglycerol phosphate phosphatase (periplasm, n-C16:0), EC 3.1.3.27
   H2O + Phosphatidylglycerophosphate (dihexadecanoyl, n-C16:0) -> Phosphatidylglycerol (dihexadecanoyl, n-C16:0) + Phosphate  (periplasm)

68. Phospholipase A1 (phosphatidylglycerol, n-C16:0) (periplasm)
   H2O + Phosphatidylglycerol (dihexadecanoyl, n-C16:0) -> 2-Acyl-sn-glycero-3-phosphoglycerol (n-C16:0) + H+ + Hexadecanoate (n-C16:0)  (periplasm)

69. Phospholipase A1 (phosphatidate, n-C14:1) (periplasm), EC 3.1.1.32
   H2O + 1,2-ditetradec-7-enoyl-sn-glycerol 3-phosphate -> 2-tetradec-7-enoyl-sn-glycerol 3-phosphate + Tetradecenoate (n-C14:1)  (periplasm)

70. Phospholipase A1 (phosphatidylethanolamine, n-C12:0) (periplasm)
   H2O + Phosphatidylethanolamine (didodecanoyl, n-C12:0) -> 2-Acyl-sn-glycero-3-phosphoethanolamine (n-C12:0) + Dodecanoate (n-C12:0) + H+  (periplasm)

71. Phospholipase A1 (phosphatidylethanolamine, n-C14:0) (periplasm)
   H2O + Phosphatidylethanolamine (ditetradecanoyl, n-C14:0) -> 2-Acyl-sn-glycero-3-phosphoethanolamine (n-C14:0) + H+ + Tetradecanoate (n-C14:0)  (periplasm)

72. Phospholipase A1 (phosphatidylethanolamine, n-C14:1) (periplasm)
   H2O + Phosphatidylethanolamine (ditetradec-7-enoyl, n-C14:1) -> 2-Acyl-sn-glycero-3-phosphoethanolamine (n-C14:1) + H+ + Tetradecenoate (n-C14:1)  (periplasm)

73. Phospholipase A1 (phosphatidylethanolamine, n-C16:0) (periplasm), EC 3.1.1.32
   H2O + Phosphatidylethanolamine (dihexadecanoyl, n-C16:0) -> 2-Acyl-sn-glycero-3-phosphoethanolamine (n-C16:0) + H+ + Hexadecanoate (n-C16:0)  (periplasm)

74. Phospholipase A1 (phosphatidylethanolamine, n-C16:1) (periplasm)
   H2O + Phosphatidylethanolamine (dihexadec-9enoyl, n-C16:1) -> 2-Acyl-sn-glycero-3-phosphoethanolamine (n-C16:1) + H+ + Hexadecenoate (n-C16:1)  (periplasm)

75. Phospholipase A1 (phosphatidylethanolamine, n-C18:0) (periplasm), EC 3.1.1.32
   H2O + Phosphatidylethanolamine (dioctadecanoyl, n-C18:0) -> 2-Acyl-sn-glycero-3-phosphoethanolamine (n-C18:0) + H+ + Octadecanoate (n-C18:0)  (periplasm)

76. Phospholipase A1 (phosphatidylglycerol, n-C12:0) (periplasm)
   H2O + Phosphatidylglycerol (didodecanoyl, n-C12:0) -> 2-Acyl-sn-glycero-3-phosphoglycerol (n-C12:0) + Dodecanoate (n-C12:0) + H+  (periplasm)

77. Phospholipase A1 (phosphatidylglycerol, n-C14:0) (periplasm)
   H2O + Phosphatidylglycerol (ditetradecanoyl, n-C14:0) -> 2-Acyl-sn-glycero-3-phosphoglycerol (n-C14:0) + H+ + Tetradecanoate (n-C14:0)  (periplasm)

78. Phospholipase A1 (phosphatidylglycerol, n-C14:1) (periplasm)
   H2O + Phosphatidylglycerol (ditetradec-7-enoyl, n-C14:1) -> 2-Acyl-sn-glycero-3-phosphoglycerol (n-C14:1) + H+ + Tetradecenoate (n-C14:1)  (periplasm)

79. Phospholipase A1 (phosphatidylglycerol, n-C16:1) (periplasm)
   H2O + Phosphatidylglycerol (dihexadec-9-enoyl, n-C16:1) -> 2-Acyl-sn-glycero-3-phosphoglycerol (n-C16:1) + H+ + Hexadecenoate (n-C16:1)  (periplasm)

80. Phospholipase A1 (phosphatidylglycerol, n-C18:0) (periplasm)
   H2O + Phosphatidylglycerol (dioctadecanoyl, n-C18:0) -> 2-Acyl-sn-glycero-3-phosphoglycerol (n-C18:0) + H+ + Octadecanoate (n-C18:0)  (periplasm)

81. Phospholipase A1 (phosphatidylglycerol, n-C18:1) (periplasm)
   H2O + Phosphatidylglycerol (dioctadec-11-enoyl, n-C18:1) -> 2-Acyl-sn-glycero-3-phosphoglycerol (n-C18:1) + H+ + Octadecenoate (n-C18:1)  (periplasm)

82. CDP-Diacylglycerol pyrophostatase (C16:0, C19:0)
   H2O + Cdp diacylglycerol (C16:0, C19:0) -> CMP + 2 H+ + 1,2-sn-glycerol 3-phosphate  (cytosol)
   Genes: WP_054880957.1

83. CDP-diacylglycerol synthetase (C16:0, C19:0)
   CTP + H+ + 1,2-sn-glycerol 3-phosphate -> Diphosphate + Cdp diacylglycerol (C16:0, C19:0)  (cytosol)
   Genes: WP_054880324.1

84. CDAPPA190
   H2O + Cdp diacylglycerol (C19:0, C19:0) -> CMP + 2 H+ + 1,2-sn-glycerol 3-phosphate  (cytosol)
   Genes: WP_054880957.1

85. DASYN190190
   CTP + H+ + 1,2-sn-glycerol 3-phosphate -> Diphosphate + Cdp diacylglycerol (C19:0, C19:0)  (cytosol)
   Genes: WP_054880324.1

Subsystem: Glycerophospholipid metabolism